# Virion - Adenovirus - Talpa occidentalis (Iberian mole)
KEGG pathway tod03267
Organism: Talpa occidentalis (Iberian mole) (Eukaryotes > Animals > Mammals > Eulipotyphla)
Genes are placed on KEGG's reference pathway by orthology. The organism may not use every step.
Class: Genetic Information Processing > Information processing in viruses

## Genes
  119234696: membrane cofactor protein [K04007]
  CD80 (119256815): T-lymphocyte activation antigen CD80 [K05412]
  CD86 (119257476): T-lymphocyte activation antigen CD86 isoform X1 [K05413]
  CXADR (119257265): coxsackievirus and adenovirus receptor [K06788]
